Protein lipoylation via endogenous pathway in Cnuella takakiae

Class: Protein modification. Proteins placed by automatic annotation (unreviewed entries).

Sub-pathway: protein N(6)-(lipoyl)lysine from octanoyl-[acyl-carrier-protein]
Step 1 of 2: lipoyl(octanoyl) transferase (EC 2.3.1.181). Genes: lipB (SAMN05444008_102272, A0A1M4VHQ8)
  octanoyl-[ACP] + L-lysyl-[protein] = N(6)-octanoyl-L-lysyl-[protein] + holo-[ACP] + H(+) [RHEA:17665]
Step 2 of 2: lipoyl synthase (EC 2.8.1.8). Genes: lipA (SAMN05444008_102107, A0A1M4V1J1)
  [[Fe-S] cluster scaffold protein carrying a second [4Fe-4S](2+) cluster] + N(6)-octanoyl-L-lysyl-[protein] + 2 oxidized [2Fe-2S]-[ferredoxin] + 2 S-adenosyl-L-methionine + 4 H(+) = [[Fe-S] cluster scaffold protein] + N(6)-[(R)-dihydrolipoyl]-L-lysyl-[protein] + 4 Fe(3+) + 2 hydrogen sulfide + 2 5'-deoxyadenosine + 2 L-methionine + 2 reduced [2Fe-2S]-[ferredoxin] [RHEA:16585]
